# Amino acid metabolism > biosynthesis > glutamate family > histidine > histidinol dehydrogenase

Organism: Saccharum spontaneum
Source: MapMan bin assignment (PLAZA 5.0)

Genes assigned to this bin (4):
- Sspon.01G0029580-2P
- Sspon.01G0029580-2B
- Sspon.01G0029580-1P
- Sspon.01G0029580-1A

Identifier: 4.1.1.2.9
Parent bin: Amino acid metabolism > biosynthesis > glutamate family > histidine
